Galactose metabolism in Bacillus mesonae FJAT 13985
Subsystem of EMBL GEMs Bacillus mesonae FJAT 13985, a genome-scale metabolic model of Bacillus mesonae FJAT 13985. It holds 6 reactions and 5 genes.
The model file names no subsystems; reactions are grouped by the subsystem or pathway that their identifiers have in BiGG, VMH, KEGG or MetaCyc, so a group may be only a fragment of its pathway.

1. 6-phospho-beta-galactosidase
   H2O + Lactose-6-phosphate => D-Glucose + D-Galactose 6-phosphate  (cytosol)
   Genes: WP_066388666.1

2. Galactose-6-phosphate isomerase
   D-Galactose 6-phosphate <=> D-Tagatose 6-phosphate  (cytosol)

3. Galactose 1 phosphate uridylyltransferase, EC 2.7.7.64
   Alpha-D-Galactose 1-phosphate + H+ + UTP <=> Diphosphate + UDPgalactose  (cytosol)
   Genes: WP_066391469.1 or WP_084798039.1

4. Raffinose galactohydrolase, EC 3.2.1.22
   H2O + Raffinose => D-Galactose + Sucrose  (cytosol)
   Genes: WP_066401013.1

5. Beta-glucuronidase (tryptophanyl)
   H2O + Tryptophanyl-beta-D-glucuronide => D-Glucuronate + H+ + L-Tryptophan  (cytosol)
   Genes: WP_066388722.1

6. Glucuronosyltransferase (tryptophanyl)
   L-Tryptophan + UDP-D-glucuronate <=> UDP + Tryptophanyl-beta-D-glucuronide  (cytosol)

Genes: WP_066388666.1, WP_066391469.1, WP_084798039.1, WP_066388722.1, WP_066401013.1